Coenzyme F0 biosynthesis in Acrocarpospora pleiomorpha

Class: Cofactor biosynthesis. Proteins placed by automatic annotation (unreviewed entries).

Member: 5-amino-6-(D-ribitylamino)uracil--L-tyrosine 4-hydroxyphenyl transferase (EC 2.5.1.147); 7,8-didemethyl-8-hydroxy-5-deazariboflavin synthase (EC 4.3.1.32). Genes: fbiC (Aple_063240, A0A5M3XQ16)
  5-amino-6-(D-ribitylamino)uracil + L-tyrosine + S-adenosyl-L-methionine = 5-amino-5-(4-hydroxybenzyl)-6-(D-ribitylimino)-5,6-dihydrouracil + 2-iminoacetate + 5'-deoxyadenosine + L-methionine + H(+) [RHEA:55200]
  5-amino-5-(4-hydroxybenzyl)-6-(D-ribitylimino)-5,6-dihydrouracil + S-adenosyl-L-methionine = 7,8-didemethyl-8-hydroxy-5-deazariboflavin + 5'-deoxyadenosine + L-methionine + NH4(+) + H(+) [RHEA:55204]
